Organism: Trochodendron aralioides
Source: MapMan bin assignment (PLAZA 5.0)

Genes assigned to this bin (1):
- TAR627G0595

MapMan bin: Protein biosynthesis > mRNA quality control > Exon Junction complex (EJC) > peripheral components > component RNPS1
Identifier: 17.3.1.2.1
Parent bin: Protein biosynthesis > mRNA quality control > Exon Junction complex (EJC) > peripheral components
